Ascorbate and aldarate metabolism - Aliarcobacter trophiarum
KEGG pathway atp00053
Organism: Aliarcobacter trophiarum (Prokaryotes > Bacteria > Campylobacterota > Aliarcobacter)
Genes are placed on KEGG's reference pathway by orthology. The organism may not use every step.
Class: Metabolism > Carbohydrate metabolism

Reactions
- 5-Dehydro-4-deoxy-D-glucarate <=> 2-Hydroxy-3-oxopropanoate + Pyruvate. 5-Dehydro-4-deoxy-D-glucarate <=> Pyruvate + 2-Hydroxy-3-oxopropanoate (R02754, EC 4.1.2.20). Catalysed by 2-dehydro-3-deoxyglucarate aldolase: ATR_1428.
- 2-Hydroxy-3-oxopropanoate + Pyruvate <=> 2-Dehydro-3-deoxy-D-glucarate (R03277, EC 4.1.2.20). Catalysed by 2-dehydro-3-deoxyglucarate aldolase: ATR_1428.
